Organism: Prasinoderma coloniale
Source: MapMan bin assignment (PLAZA 5.0)

Genes assigned to this bin (1):
- PRCOL_00001408

MapMan bin: RNA processing > RNA 5'-end capping > mRNA cap methyltransferase
Identifier: 16.1.2
Parent bin: RNA processing > RNA 5'-end capping
